Aromatic amino acid biosynthesis in Prosthecochloris aestuarii DSM 271

Genome GCF_000020625.1 (Chlorobiota); 18 of 23 orthologous groups present.

- AroG1, 3-deoxy-D-arabino-heptulosonate 7-phosphate (DAHP) synthase (COG0722; EC 2.5.1.54): PAES_RS06770 (WP_012505908.1, 356 aa)
- AroB, 3-dehydroquinate synthetase (COG0337; EC 4.2.3.4): PAES_RS07585 (WP_012506070.1, 359 aa)
- AroQ, 3-dehydroquinate dehydratase (COG0757; EC 4.2.1.10): PAES_RS05870 (WP_041702488.1, 147 aa)
- AroE, Shikimate 5-dehydrogenase (COG0169; EC 1.1.1.25): PAES_RS08265 (WP_012506205.1, 290 aa)
- AroK, Shikimate kinase (COG0703; EC 2.7.1.71): PAES_RS07580 (WP_012506069.1, 197 aa)
- AroA, 5-enolpyruvylshikimate-3-phosphate synthase (COG0128; EC 2.5.1.19): PAES_RS09690 (WP_012506487.1, 434 aa)
- AroC, Chorismate synthase (COG0082; EC 4.2.3.5): PAES_RS07735 (WP_012506100.1, 397 aa)
- PheA, Chorismate mutase (COG1605; EC 5.4.99.5): PAES_RS11315 (WP_012506805.1, 108 aa)
- PheA2, Prephenate dehydratase (COG0077; EC 4.2.1.51): PAES_RS02470 (WP_012505088.1, 279 aa)
- TyrA, Prephenate dehydrogenase (COG0287; EC 1.3.1.12): PAES_RS10770 (WP_012506697.1, 288 aa)
- TrpE, Anthranilate/para-aminobenzoate synthases component I (COG0147): PAES_RS02275 (WP_012505048.1, 618 aa), PAES_RS07825 (WP_012506117.1, 498 aa)
- PabA, Anthranilate/para-aminobenzoate synthase component II (glutamine amidotransferase) (COG0512): PAES_RS09230 (WP_012506395.1, 193 aa)
- TrpD, Anthranilate phosphoribosyltransferase glycosyltransferase domain (COG0547; EC 2.4.2.18): PAES_RS02715 (WP_012505139.1, 351 aa), PAES_RS04990 (WP_012505569.1, 363 aa)
- TrpF, Phosphoribosylanthranilate isomerase (COG0135; EC 5.3.1.24): PAES_RS04015 (WP_012505389.1, 222 aa)
- TrpC, Indole-3-glycerol phosphate synthase (COG0134; EC 4.1.1.48): PAES_RS02445 (WP_012505083.1, 259 aa)
- TrpA, Tryptophan synthase alpha chain (COG0159; EC 4.2.1.20): PAES_RS03405 (WP_012505267.1, 267 aa)
- TrpB, Tryptophan synthase beta chain (COG0133; EC 4.2.1.20): PAES_RS03355 (WP_012505257.1, 400 aa)
- TrpB2, Predicted alternative tryptophan synthase beta-subunit (paralog of TrpB) (COG1350; EC 4.2.1.20): PAES_RS01660 (WP_012504925.1, 454 aa)
Not found in this genome: AroGA (COG2876), AroG2 (COG3200), AroD (COG0710), AroK2 (COG1685), AroH (COG4401)
